UMP biosynthesis via salvage pathway in Paraliobacillus ryukyuensis

Class: Pyrimidine metabolism. Proteins placed by automatic annotation (unreviewed entries).

Sub-pathway: UMP from uracil
Step 1 of 1: uracil phosphoribosyltransferase (EC 2.4.2.9). Genes: upp (DES48_102302, A0A366EDZ9)
  UMP + diphosphate = 5-phospho-alpha-D-ribose 1-diphosphate + uracil [RHEA:13017]

Sub-pathway: UMP from uridine
Step 1 of 1: uridine/cytidine kinase (EC 2.7.1.48). Genes: udk (DES48_10146, A0A366EFZ2)
  uridine + ATP = UMP + ADP + H(+) [RHEA:16825]
  cytidine + ATP = CMP + ADP + H(+) [RHEA:24674]
